γ-glutamyl cycle

Organism: Volvox carteri
Source: VcarteriCyc enzyme list, placed on PMN pathways by enzyme name (computationally predicted pathway/genome database)

Identifier: PWY-4041
Synonyms: glutathione metabolism
Pathway class: Reductant Biosynthesis
Sub-pathways: glutathione biosynthesis
Evidence in the reference record: computational

Summary (from the reference record of this pathway):
General background: The γ-glutamyl cycle has long been regarded as a glutathione-dependent amino acid transport system across membranes into cells such as L-cysteine, L-methionine, and L-glutamine [PMID 5274454]. Others have considered the cycle as a producer of extracellular signals, i.e. gamma-glutamyl amino acids, that are converted, for example to 5-oxoproline, which activates uptake and/or metabolism of amino acids [PMID 2575355]. In either case it has been demonstrated that the γ-glutamyl cycle links the intracellular glutathione biosynthesis and the consumption of glutathione, which represents the major thiol and reductant in eukaryotic organisms. About the pathway: The first step in the cycle comprises the formation of γ-glutamyl amino acids by cleaving the γ-peptide bond between glutamate and cysteine. The enzyme(s), i.e. γ-glutamyltransferase (GGT - syn. γ-glutamyl transpeptidase, EC 2.3.2.2) has been identified and partially characterized in Arabidopsis thaliana. It has been shown that the two identified genes encoding GGT are differentially expressed indicating variant functions in special tissues [PMID 17316175]. The following steps catalyzed by γ-glutamylcyclotransferase and 5-oxoprolinase producing 5-oxoproline and L-glutamate, respectively. Those enzymes have not yet been characterized in Arabidopsis, but have been shown to be present in plants [PMID 9601076] [PMID 7445678] [PMID 16660609] [PMID 11302195]. The final steps to close the cycle are carried out by glutamate-cysteine ligase and glutathione-synthase. The formation of the amide linkage between cycsteine and glutamate is catalyzed by the glutamate-cysteine ligase; the reaction has been regarded as rate-limiting step in the formation of glutathione and was characterized in Arabidopsis thaliana [PMID 1112810] [PMID 7937837]. Glutathione synthetase is a physiological dimer and catalyzes the ATP-dependent conversion of L-γ-glutamylcysteine to glutathione. The enzyme has been found and characterized in Arabidopsis confirming its molecular function by recombinant expressed protein and functional complementation of glutathione synthase deficient heterologous organisms [PMID 8612643] [PMID 8914526] [PMID 15302873].

Reaction steps:
1. L-cysteinylglycine + H2O => L-cysteine + glycine (EC 3.4.13.18; RXN-6622)
   no enzyme is linked to this step in the database
   follows step 5
2. 5-oxo-L-proline + 2 H2O + ATP => H+ + L-glutamate + phosphate + ADP (EC 3.5.2.9; 5-OXOPROLINASE-ATP-HYDROLYSING-RXN)
   enzyme: 5-oxoprolinase, encoded by Vocar.0021s0142
   follows step 6
[glutathione biosynthesis]
3. L-glutamate + L-cysteine + ATP => γ-L-glutamyl-L-cysteine + ADP + phosphate + H+ (EC 6.3.2.2; GLUTCYSLIG-RXN)
   no enzyme is linked to this step in the database
4. glycine + γ-L-glutamyl-L-cysteine + ATP => glutathione + ADP + phosphate + H+ (EC 6.3.2.3; GLUTATHIONE-SYN-RXN)
   enzyme: glutathione synthetase, encoded by Vocar.0005s0424
5. glutathione + a proteinogenic amino acid => an α-(γ-L-glutamyl)-L-amino acid + L-cysteinylglycine (EC 2.3.2.2; RXN-6601)
   enzyme: gamma-glutamyltranspeptidase, encoded by Vocar.0005s0470, Vocar.0028s0159
6. an α-(γ-L-glutamyl)-L-amino acid => an L-amino acid + 5-oxo-L-proline (EC 4.3.2.9; GAMMA-GLUTAMYLCYCLOTRANSFERASE-RXN)
   no enzyme is linked to this step in the database

Genes (4): Vocar.0021s0142, Vocar.0005s0424, Vocar.0005s0470, Vocar.0028s0159
